Mismatch repair - Ovis aries (sheep)
KEGG pathway oas03430
Organism: Ovis aries (sheep) (Eukaryotes > Animals > Mammals > Artiodactyla)
Derived from the reference map by orthology, which does not show that the pathway is active here.
Class: Genetic Information Processing > Replication and repair

DNA mismatch repair (MMR) is a highly conserved biological pathway that plays a key role in maintaining genomic stability. MMR corrects DNA mismatches generated during DNA replication, thereby preventing mutations from becoming permanent in dividing cells. MMR also suppresses homologous recombination and was recently shown to play a role in DNA damage signaling. Defects in MMR are associated with genome-wide instability, predisposition to certain types of cancer including HNPCC, resistance to certain chemotherapeutic agents, and abnormalities in meiosis and sterility in mammalian systems. The Escherichia coli MMR pathway has been extensively studied and is well characterized. In E. coli, the mismatch-activated MutS-MutL-ATP complex licenses MutH to incise the nearest unmethylated GATC sequence. UvrD and an exonuclease generate a gap. This gap is filled by pol III and DNA ligase. The GATC sites are then methylated by Dam. Several human MMR proteins have been identified based on their homology to E. coli MMR proteins. These include human homologs of MutS and MutL. Although E. coli MutS and MutL proteins are homodimers, human MutS and MutL homologs are heterodimers. The role of hemimethylated dGATC sites as a signal for strand discrimination is not conserved from E. coli to human. Human MMR is presumed to be nick-directed in vivo, and is thought to discriminate daughter and template strands using a strand-specific nick.

[Genes]
* RPA1 (100302100): replication protein A 70 kDa DNA-binding subunit [K07466]
* LIG1 (101104173): DNA ligase 1 isoform X4 [K10747; EC 6.5.1.1, 6.5.1.6, 6.5.1.7]
* RPA2 (101105309): replication protein A 32 kDa subunit [K10739]
* POLD3 (101106622): DNA polymerase delta subunit 3 [K03504]
* MSH6 (101107426): DNA mismatch repair protein Msh6 isoform X2 [K08737]
* MSH2 (101107944): DNA mismatch repair protein Msh2 [K08735]
* MLH1 (101108344): DNA mismatch repair protein Mlh1 [K08734]
* RFC3 (101108399): replication factor C subunit 3 [K10756]
* SSBP1 (101108908): single-stranded DNA-binding protein, mitochondrial isoform X2 [K03111]
* MLH3 (101109183): DNA mismatch repair protein Mlh3 isoform X1 [K08739]
* RFC1 (101109450): replication factor C subunit 1 isoform X1 [K10754]
* RFC5 (101109740): replication factor C subunit 5 isoform X2 [K10756]
* RFC2 (101110382): replication factor C subunit 2 isoform X2 [K10755]
* RFC4 (101112103): replication factor C subunit 4 isoform X1 [K10755]
* PMS2 (101115595): mismatch repair endonuclease PMS2 isoform X4 [K10858]
* POLD1 (101117012): DNA polymerase delta catalytic subunit [K02327; EC 2.7.7.7]
* POLD2 (101117838): DNA polymerase delta subunit 2 [K02328]
* POLD4 (101118743): DNA polymerase delta subunit 4 isoform X1 [K03505]
* EXO1 (101120258): exonuclease 1 isoform X3 [K10746; EC 3.1.-.-]
* RPA3 (101121087): replication protein A 14 kDa subunit [K10740]
* MSH3 (101121679): DNA mismatch repair protein Msh3 isoform X2 [K08736]
* RPA4 (105605654): LOW QUALITY PROTEIN: replication protein A 30 kDa subunit [K10741]
* 114113168: replication factor A3 [K10740]
* PCNA (443155): proliferating cell nuclear antigen [K04802]

[Related pathways]
* Colorectal cancer

[References]
* Jiricny J. The multifaceted mismatch-repair system. Nat Rev Mol Cell Biol 7:335-46 (2006) doi:10.1038/nrm1907
* Li GM. Mechanisms and functions of DNA mismatch repair. Cell Res 18:85-98 (2008) doi:10.1038/cr.2007.115
* Marti TM et al. DNA mismatch repair and mutation avoidance pathways. J Cell Physiol 191:28-41 (2002) doi:10.1002/jcp.10077
* Ikejima M and Shimada T. [Molecular mechanism of mismatch repair] Tanpakushitsu Kakusan Koso 46:1124-9 (2001)
